# Protein modification > glycosylation > O-linked glycosylation > hydroxyproline O-linked glycosylation

Organism: Oryza sativa Kitaake
Source: MapMan bin assignment (PLAZA 5.0)

Protein modification > glycosylation > O-linked glycosylation > hydroxyproline O-linked glycosylation > hydroxyproline-O-arabinosyltransferase (HPAT) (3):
- OsKitaake05g146000
- OsKitaake01g122500
- OsKitaake06g055800

Protein modification > glycosylation > O-linked glycosylation > hydroxyproline O-linked glycosylation > hydroxyproline-O-galactosyltransferase (HPGT) (2):
- OsKitaake06g054200
- OsKitaake08g139500

Protein modification > glycosylation > O-linked glycosylation > hydroxyproline O-linked glycosylation > arabinosyltransferase (XEG113) (1):
OsKitaake03g242200

Protein modification > glycosylation > O-linked glycosylation > hydroxyproline O-linked glycosylation > arabinosyltransferase (RRA) (1):
- OsKitaake07g210300

Protein modification > glycosylation > O-linked glycosylation > hydroxyproline O-linked glycosylation > hydroxyproline-O-galactosyltransferase (GALT) (7):
OsKitaake03g298600, OsKitaake03g380000, OsKitaake03g380200, OsKitaake07g061800, OsKitaake07g062000, OsKitaake08g226800, OsKitaake12g210700

Identifier: 18.1.2.1
Parent bin: Protein modification > glycosylation > O-linked glycosylation
Child terms with annotated genes: Protein modification > glycosylation > O-linked glycosylation > hydroxyproline O-linked glycosylation > hydroxyproline-O-arabinosyltransferase (HPAT) (3); Protein modification > glycosylation > O-linked glycosylation > hydroxyproline O-linked glycosylation > hydroxyproline-O-galactosyltransferase (HPGT) (2); Protein modification > glycosylation > O-linked glycosylation > hydroxyproline O-linked glycosylation > arabinosyltransferase (XEG113) (1); Protein modification > glycosylation > O-linked glycosylation > hydroxyproline O-linked glycosylation > arabinosyltransferase (RRA) (1); Protein modification > glycosylation > O-linked glycosylation > hydroxyproline O-linked glycosylation > hydroxyproline-O-galactosyltransferase (GALT) (7)
